Protein modification > glycosylation > N-linked glycosylation > complex N-glycan maturation > alpha-1,3-fucosyltransferase
Lupinus albus, MapMan bin assignment (PLAZA 5.0)

Identifier: 18.1.1.6.8
Parent bin: Protein modification > glycosylation > N-linked glycosylation > complex N-glycan maturation

Genes assigned to this bin (3):
- Lalb_Chr05g0219201
- Lalb_Chr09g0328341
- Lalb_Chr16g0384751
